Aromatic Compound degradation in Thermus filiformis ATCC 43280
Subsystem of EMBL GEMs Thermus filiformis ATCC 43280, a genome-scale metabolic model of Thermus filiformis ATCC 43280. It holds 4 reactions and 2 genes.
The model file names no subsystems; reactions are grouped by the subsystem or pathway that their identifiers have in BiGG, VMH, KEGG or MetaCyc, so a group may be only a fragment of its pathway.

1. Benzoate CoA ligase (BCOALIG), EC 6.2.1.25
   ATP + CoA + 4 H+ + Benzoate → AMP + Diphosphate + Benzoyl-CoA  (cytosol)
   Genes: WP_038066956.1

2. Succinyl:benzoate CoA transferase (SUCBZT1)
   4 H+ + Succinyl-CoA + Benzoate ⇌ Succinate + Benzoyl-CoA  (cytosol)
   Genes: WP_038066757.1

3. Succinyl:4-hydroxybenzoate CoA transferase (SUCBZT2)
   4-Hydroxybenzoate + Succinyl-CoA ⇌ Succinate + 4 hydroxybenoyl CoA  (cytosol)
   Genes: WP_038066757.1

4. 4-hydroxybenzoate--coenzyme A ligase (BCOALIG2), EC 6.2.1.27
   4-Hydroxybenzoate + ATP + CoA → AMP + Diphosphate + 4 hydroxybenoyl CoA  (cytosol)
   Genes: WP_038066956.1

Genes: WP_038066956.1, WP_038066757.1